tRNA modification in Silvanigrella aquatica MWH-Nonnen-W8red

Genome GCF_001907975.1 (Bdellovibrionota); 36 of 67 orthologous groups present.

- DusA, tRNA-dihydrouridine synthase (COG0042; EC 1.3.1.91): AXG55_RS01360 (WP_233231294.1, 359 aa), AXG55_RS07910 (WP_148697583.1, 367 aa), AXG55_RS10000 (WP_233231140.1, 398 aa)
- MiaA, tRNA A37 N6-isopentenylltransferase MiaA (COG0324; EC 2.5.1.75): AXG55_RS06460 (WP_148697314.1, 340 aa)
- MiaB, tRNA A37 methylthiotransferase MiaB (COG0621; EC 2.8.4.3): AXG55_RS03115 (WP_148696678.1, 511 aa)
- TsaB, tRNA A37 threonylcarbamoyladenosine modification protein TsaB (COG1214): AXG55_RS09415 (WP_148697871.1, 216 aa)
- TsaC, tRNA A37 threonylcarbamoyladenosine synthetase subunit TsaC/SUA5/YrdC (COG0009; EC 2.7.7.87): AXG55_RS00010 (WP_148696104.1, 370 aa), AXG55_RS10800 (WP_148698132.1, 247 aa)
- TsaD, tRNA A37 threonylcarbamoyltransferase TsaD (COG0533; EC 2.3.1.234): AXG55_RS01540 (WP_148696392.1, 365 aa)
- TsaE, tRNA A37 threonylcarbamoyladenosine biosynthesis protein TsaE (COG0802): AXG55_RS12910 (WP_233231219.1, 184 aa)
- TcdA, tRNA A37 threonylcarbamoyladenosine dehydratase (COG1179): AXG55_RS01420 (WP_148696370.1, 290 aa)
- TrmB, tRNA G46 N7-methylase TrmB (COG0220; EC 2.1.1.33): AXG55_RS13680 (WP_148698658.1, 233 aa)
- TrmD, tRNA G37 N-methylase TrmD (COG0336; EC 2.1.1.228): AXG55_RS02845 (WP_233231330.1, 247 aa)
- MnmA, tRNA U34 2-thiouridine synthase MnmA/TrmU, contains the PP-loop ATPase domain (COG0482; EC 2.8.1.13): AXG55_RS00440 (WP_148696186.1, 364 aa)
- MnmC, tRNA U34 5-methylaminomethyl-2-thiouridine-forming methyltransferase MnmC (COG4121; EC 2.1.1.61): AXG55_RS08830 (WP_148697760.1, 282 aa), AXG55_RS11110 (WP_148698191.1, 259 aa)
- MnmE, tRNA U34 5-carboxymethylaminomethyl modifying GTPase MnmE/TrmE (COG0486): AXG55_RS08530 (WP_233231093.1, 494 aa)
- MnmG, tRNA U34 5-carboxymethylaminomethyl modifying enzyme MnmG/GidA (COG0445): AXG55_RS08700 (WP_148697735.1, 633 aa)
- PcnB, tRNA nucleotidyltransferase/poly(A) polymerase (COG0617; EC 2.7.7.72): AXG55_RS13190 (WP_148698570.1, 450 aa)
- QueA, S-adenosylmethionine:tRNA-ribosyltransferase-isomerase (queuine synthetase) (COG0809; EC 2.4.99.17): AXG55_RS03900 (WP_148696823.1, 390 aa)
- QueD, 6-pyruvoyl-tetrahydropterin synthase (COG0720; EC 4.1.2.50): AXG55_RS09315 (WP_148697853.1, 140 aa)
- QueE, 7-carboxy-7-deazaguanine synthase NrdG/QueE (COG0602; EC:4.3.99.3): AXG55_RS02210 (WP_148696514.1, 243 aa)
- QueG, Epoxyqueuosine reductase QueG (queuosine biosynthesis) (COG1600; EC 1.17.99.6): AXG55_RS13670 (WP_148698656.1, 375 aa)
- SpoU, tRNA G18 (ribose-2'-O)-methylase SpoU (COG0566; EC 2.1.1.34): AXG55_RS02550 (WP_148696574.1, 404 aa), AXG55_RS04235 (WP_233231369.1, 316 aa), AXG55_RS10825 (WP_148698136.1, 281 aa)
- TadA, tRNA(Arg) A34 adenosine deaminase TadA (COG0590; EC 3.5.4.33): AXG55_RS00215 (WP_272866909.1, 164 aa), AXG55_RS12495 (WP_148698442.1, 289 aa)
- RluF, tRNA(Tyr)-35 pseudouridylate synthase RluF (COG1187): AXG55_RS04995 (WP_148697030.1, 398 aa)
- Tgt, Queuine/archaeosine tRNA-ribosyltransferase (COG0343; EC 2.4.2.29): AXG55_RS03905 (WP_148696824.1, 424 aa), AXG55_RS14070 (WP_148698733.1, 369 aa)
- TilS, tRNA(Ile)-lysidine synthase TilS/MesJ or tRNA-C32 2-thiocytidine synthase TtcA (COG0037; EC 6.3.4.19;EC 2.8.1.-): AXG55_RS01090 (WP_148696312.1, 347 aa)
- Trm4, tRNA-C34 or C48 C5-methylase Trm4/Trm9 (COG0144; EC:2.1.1.229;EC 2.1.1.-): AXG55_RS11295 (WP_148698222.1, 456 aa), AXG55_RS13180 (WP_233231225.1, 466 aa)
- TrmA, tRNA/tmRNA/rRNA uracil-C5-methylase, TrmA/RlmC/RlmD family (COG2265; EC 2.1.1.35;EC 2.1.1.189;EC 2.1.1.190): AXG55_RS06280 (WP_148697279.1, 471 aa), AXG55_RS09970 (WP_148697976.1, 466 aa)
- TrmFO, Folate-dependent tRNA-U54 methylase TrmFO/GidA (COG1206; EC 2.1.1.74): AXG55_RS10205 (WP_148698022.1, 485 aa)
- Dcm, tRNA-C38 C5-methylase DNMT2/TRDMT1 (COG0270; EC 2.1.1.204): AXG55_RS13565 (WP_148698636.1, 432 aa)
- CmoB, tRNA-U34 carboxymethyltransferase CmoB (COG0500; EC 2.5.1.-): AXG55_RS14750 (WP_148698960.1, 250 aa)
- CmoM, tRNA-U34 5-carboxymethoxyuridine methylase CmoM (COG2227; EC:2.1.1.-): AXG55_RS00830 (WP_148696262.1, 246 aa), AXG55_RS07780 (WP_148697559.1, 260 aa), AXG55_RS09110 (WP_148697814.1, 309 aa), AXG55_RS12215 (WP_233231205.1, 207 aa), AXG55_RS14165 (WP_148698752.1, 349 aa)
- TapT, tRNA-U47 aminocarboxypropyltransferase TapT (COG1187; EC:2.5.1.25): AXG55_RS04995 (WP_148697030.1, 398 aa)
- TrmL, tRNA(Leu) C34 or U34 (ribose-2'-O)-methylase TrmL, contains SPOUT domain (COG0219; EC 2.1.1.207): AXG55_RS06215 (WP_148697266.1, 209 aa)
- TrmR, tRNA 5-hydroxyU34 O-methylase TrmR/YrrM (COG4122; EC 2.1.1.-): AXG55_RS00695 (WP_237244020.1, 141 aa), AXG55_RS09135 (WP_148697819.1, 223 aa), AXG55_RS12105 (WP_148698370.1, 197 aa)
- Trm14, tRNA-G6 N2-methylase Trm14 (COG0116; EC 2.1.1.256): AXG55_RS05685 (WP_148697161.1, 471 aa), AXG55_RS11750 (WP_148698302.1, 451 aa)
- TruA, tRNA-U38,U39,U40 pseudouridine synthase TruA (COG0101; EC 5.4.99.12): AXG55_RS06525 (WP_148697324.1, 275 aa)
- TruB, tRNA-U55 pseudouridine synthase TruB (COG0130; EC 5.4.99.25): AXG55_RS13100 (WP_233231222.1, 325 aa)
Not found in this genome: MiaE (COG4445), Bud32 (COG3642), Pcc1 (COG2892), Trm11 (COG1041), QueC (COG0603), QueFC (COG0780), CCA1 (COG1746), Cgi121 (COG1617), Gcd14 (COG2519), Pus10 (COG1258), SEN2 (COG1676), SelU (COG2603), Tan1 (COG1818), Thg1 (COG4021), TiaS (COG1571), TmcA (COG1444), TmcAL (COG1323), Trl1 (COG5324), Trm5 (COG2520), Trm7 (COG0293), TrmJ (COG0565), TrmK (COG2384), TrmN6 (COG4123), TrmO (COG1720), TrmY (COG1901), Trm1 (COG1867), Trm10 (COG2419), TruD (COG0585), Tyw1 (COG0731), Tyw3 (COG1590),  (COG2117)
